One subsystem of AGORA2 Exiguobacterium marinum ERR2221224, a genome-scale metabolic model of Exiguobacterium marinum ERR2221224, version 2.01: 4 reactions and 4 genes.

- glycolate + O2 → glyoxylate + Hydrogen peroxide in the cytosol. Glycolate oxidase (EC 1.1.3.15), encoded by unknown gene and ERR2221224.contigs.RAST.CDS.1529. Rhea 25314; KEGG R00475; MetaNetX MNXR100338.
- glyoxylate + H2O + NAD+ → 2 H+ + NADH + oxalate(2-) in the cytosol. Glyoxylate Oxidase, encoded by ERR2221224.contigs.RAST.CDS.50 or ERR2221224.contigs.RAST.CDS.1662. MetaNetX MNXR100304.
- 2-Hydroxy-3-oxopropanoate + H+ + NADH → D-glycerate + NAD+ in the cytosol. tartronate semialdehyde reductase irreversible, encoded by ERR2221224.contigs.RAST.CDS.358.
- 2-Hydroxy-3-oxopropanoate + H+ + NADPH ⇌ D-glycerate + NADP+ in the cytosol. tartronate semialdehyde reductase, NADP (EC 1.1.1.60), encoded by ERR2221224.contigs.RAST.CDS.358. MetaNetX MNXR6034.

Subsystem: Glyoxylate and dicarboxylate metabolism